Tetrahydrofolate interconversion in Dissulfurispira thermophila

Class: One-carbon metabolism. Proteins placed by automatic annotation (unreviewed entries).

Member: glycine hydroxymethyltransferase (EC 2.1.2.1). Genes: glyA (JZK55_05630, A0A7G1H0L5)
  (6R)-5,10-methylene-5,6,7,8-tetrahydrofolate + glycine + H2O = (6S)-5,6,7,8-tetrahydrofolate + L-serine [RHEA:15481]
Member: methylenetetrahydrofolate reductase (NADH) (EC 1.5.1.54); methylenetetrahydrofolate reductase [NAD(P)H] (EC 1.5.1.20). Genes: metF (JZK55_05740, A0A7G1H030)
  (6S)-5-methyl-5,6,7,8-tetrahydrofolate + NAD(+) = (6R)-5,10-methylene-5,6,7,8-tetrahydrofolate + NADH + H(+) [RHEA:19821]
Member: formate--tetrahydrofolate ligase (EC 6.3.4.3). Genes: fhs (JZK55_11770, A0A7G1H0E1)
  (6S)-5,6,7,8-tetrahydrofolate + formate + ATP = (6R)-10-formyltetrahydrofolate + ADP + phosphate [RHEA:20221]
Member: methenyltetrahydrofolate cyclohydrolase (EC 3.5.4.9); methylenetetrahydrofolate dehydrogenase (NADP(+)) (EC 1.5.1.5). Genes: folD_2 (JZK55_05720, A0A7G1GYU9), folD_1 (JZK55_02980, A0A7G1GZR5)
  (6R)-5,10-methenyltetrahydrofolate + H2O = (6R)-10-formyltetrahydrofolate + H(+) [RHEA:23700]
  (6R)-5,10-methylene-5,6,7,8-tetrahydrofolate + NADP(+) = (6R)-5,10-methenyltetrahydrofolate + NADPH [RHEA:22812]
